Taurine and hypotaurine metabolism - Promicromonospora sp. Populi
KEGG pathway prou00430
Organism: Promicromonospora sp. Populi (Prokaryotes > Bacteria > Actinomycetota > Promicromonospora)
The steps and any description are KEGG's general ones. This genome's genes are matched to them by orthology.
Only part of this genome's gene assignments is listed here.
Class: Metabolism > Metabolism of other amino acids

[Reactions]
- Acetyl-CoA <=> Acetyl phosphate. Acetyl-CoA + Orthophosphate <=> CoA + Acetyl phosphate (R00230, EC 2.3.1.8). Catalysed by phosphate acetyltransferase: pta (AB1046_20220).
- L-Alanine <=> Pyruvate. L-Alanine + NAD+ + H2O <=> Pyruvate + Ammonia + NADH + H+ (R00396, EC 1.4.1.1). Catalysed by alanine dehydrogenase: ald (AB1046_12720).

[Modules complete in this genome]
- Phosphate acetyltransferase-acetate kinase pathway, acetyl-CoA => acetate (M00579)
